# A0A0G2JUR3
Organism: Rattus norvegicus (translated from human by orthology)
Identifier: A0A0G2JUR3

Regulation collected from pathway and interaction resources:
A0A0G2JSI8 regulates transcription of A0A0G2JUR3 [HTRIdb; PMID 20610535]
Binding partners, no direction known: A0A8I5Y0P5 [HPRD, SPIKE; PMID 15231748]